Protein homeostasis > ubiquitin-proteasome system > N-degron pathways > Pro/N-degron pathway > GID ubiquitination complex > ubiquitin-conjugating component GID3
Chlamydomonas reinhardtii, MapMan bin assignment (PLAZA 5.0)

Identifier: 19.2.1.3.1.3
Parent bin: Protein homeostasis > ubiquitin-proteasome system > N-degron pathways > Pro/N-degron pathway > GID ubiquitination complex

Genes assigned to this bin (1):
- CHLRE_01g027200v5 (uncharacterized protein)
